Organism: Eutrema salsugineum
Source: PlantRegMap
Method: promoter scan with the factor's binding motif, no further support

Genes with the motif in their promoter (415):
Thhalv10000062m.g, Thhalv10000075m.g, Thhalv10000208m.g, Thhalv10000227m.g, Thhalv10000268m.g, Thhalv10000269m.g, Thhalv10000500m.g, Thhalv10000570m.g, Thhalv10000573m.g, Thhalv10000730m.g, Thhalv10000786m.g, Thhalv10000793m.g, Thhalv10000838m.g, Thhalv10000868m.g, Thhalv10001031m.g, Thhalv10001067m.g, Thhalv10001132m.g, Thhalv10001413m.g, Thhalv10001457m.g, Thhalv10001472m.g, Thhalv10001787m.g, Thhalv10001790m.g, Thhalv10001791m.g, Thhalv10001792m.g, Thhalv10001849m.g,
Thhalv10002064m.g, Thhalv10002279m.g, Thhalv10002397m.g, Thhalv10002628m.g, Thhalv10002771m.g, Thhalv10002778m.g, Thhalv10002819m.g, Thhalv10002826m.g, Thhalv10002852m.g, Thhalv10002887m.g, Thhalv10002892m.g, Thhalv10002902m.g, Thhalv10002923m.g, Thhalv10002948m.g, Thhalv10002971m.g, Thhalv10003038m.g, Thhalv10003043m.g, Thhalv10003078m.g, Thhalv10003081m.g, Thhalv10003087m.g, Thhalv10003107m.g, Thhalv10003146m.g, Thhalv10003332m.g, Thhalv10003438m.g, Thhalv10003471m.g,
Thhalv10003494m.g, Thhalv10003541m.g, Thhalv10003609m.g, Thhalv10003623m.g, Thhalv10003716m.g, Thhalv10003742m.g, Thhalv10003790m.g, Thhalv10003845m.g, Thhalv10003948m.g, Thhalv10004056m.g, Thhalv10004094m.g, Thhalv10004168m.g, Thhalv10004265m.g, Thhalv10004321m.g, Thhalv10004369m.g, Thhalv10004442m.g, Thhalv10004539m.g, Thhalv10004588m.g, Thhalv10004631m.g, Thhalv10004705m.g, Thhalv10004874m.g, Thhalv10004902m.g, Thhalv10004943m.g, Thhalv10004958m.g, Thhalv10004987m.g,
Thhalv10005016m.g, Thhalv10005034m.g, Thhalv10005037m.g, Thhalv10005175m.g, Thhalv10005293m.g, Thhalv10005369m.g, Thhalv10005397m.g, Thhalv10005455m.g, Thhalv10005882m.g, Thhalv10005927m.g, Thhalv10006200m.g, Thhalv10006362m.g, Thhalv10006390m.g, Thhalv10006523m.g, Thhalv10006554m.g, Thhalv10006642m.g, Thhalv10006653m.g, Thhalv10006671m.g, Thhalv10006694m.g, Thhalv10006747m.g, Thhalv10006776m.g, Thhalv10006905m.g, Thhalv10006999m.g, Thhalv10007217m.g, Thhalv10007253m.g,
Thhalv10007293m.g, Thhalv10007325m.g, Thhalv10007412m.g, Thhalv10007501m.g, Thhalv10007602m.g, Thhalv10007635m.g, Thhalv10007680m.g, Thhalv10007745m.g, Thhalv10007946m.g, Thhalv10007975m.g, Thhalv10008015m.g, Thhalv10008144m.g, Thhalv10008406m.g, Thhalv10008448m.g, Thhalv10008724m.g, Thhalv10008744m.g, Thhalv10008761m.g, Thhalv10008818m.g, Thhalv10008823m.g, Thhalv10008923m.g, Thhalv10008991m.g, Thhalv10009108m.g, Thhalv10009286m.g, Thhalv10009320m.g, Thhalv10009435m.g,
Thhalv10009693m.g, Thhalv10009695m.g, Thhalv10009731m.g, Thhalv10009902m.g, Thhalv10009910m.g, Thhalv10009930m.g, Thhalv10009938m.g, Thhalv10010134m.g, Thhalv10010148m.g, Thhalv10010198m.g, Thhalv10010243m.g, Thhalv10010305m.g, Thhalv10010392m.g, Thhalv10010675m.g, Thhalv10010814m.g, Thhalv10010928m.g, Thhalv10011083m.g, Thhalv10011123m.g, Thhalv10011143m.g, Thhalv10011192m.g, Thhalv10011230m.g, Thhalv10011333m.g, Thhalv10011479m.g, Thhalv10011495m.g, Thhalv10011526m.g,
Thhalv10011534m.g, Thhalv10011556m.g, Thhalv10011597m.g, Thhalv10011720m.g, Thhalv10011854m.g, Thhalv10011877m.g, Thhalv10011920m.g, Thhalv10012009m.g, Thhalv10012061m.g, Thhalv10012140m.g, Thhalv10012190m.g, Thhalv10012314m.g, Thhalv10012368m.g, Thhalv10012736m.g, Thhalv10012885m.g, Thhalv10012955m.g, Thhalv10013076m.g, Thhalv10013115m.g, Thhalv10013211m.g, Thhalv10013240m.g, Thhalv10013369m.g, Thhalv10013420m.g, Thhalv10013592m.g, Thhalv10013654m.g, Thhalv10013758m.g,
Thhalv10013823m.g, Thhalv10013871m.g, Thhalv10013907m.g, Thhalv10013937m.g, Thhalv10014008m.g, Thhalv10014036m.g, Thhalv10014061m.g, Thhalv10014094m.g, Thhalv10014099m.g, Thhalv10014200m.g, Thhalv10014214m.g, Thhalv10014216m.g, Thhalv10014227m.g, Thhalv10014522m.g, Thhalv10014864m.g, Thhalv10014882m.g, Thhalv10014955m.g, Thhalv10015040m.g, Thhalv10015230m.g, Thhalv10015280m.g, Thhalv10015323m.g, Thhalv10015376m.g, Thhalv10015389m.g, Thhalv10015479m.g, Thhalv10015521m.g,
Thhalv10015621m.g, Thhalv10015731m.g, Thhalv10015785m.g, Thhalv10015792m.g, Thhalv10015821m.g, Thhalv10015851m.g, Thhalv10015988m.g, Thhalv10016205m.g, Thhalv10016218m.g, Thhalv10016251m.g, Thhalv10016260m.g, Thhalv10016377m.g, Thhalv10016481m.g, Thhalv10016602m.g, Thhalv10016770m.g, Thhalv10016794m.g, Thhalv10016895m.g, Thhalv10016897m.g, Thhalv10016970m.g, Thhalv10016998m.g, Thhalv10017056m.g, Thhalv10017137m.g, Thhalv10017233m.g, Thhalv10017318m.g, Thhalv10017367m.g,
Thhalv10017423m.g, Thhalv10017484m.g, Thhalv10017485m.g, Thhalv10017501m.g, Thhalv10017534m.g, Thhalv10017568m.g, Thhalv10017570m.g, Thhalv10017579m.g, Thhalv10017700m.g, Thhalv10017733m.g, Thhalv10017776m.g, Thhalv10017846m.g, Thhalv10017853m.g, Thhalv10017889m.g, Thhalv10017920m.g, Thhalv10017983m.g, Thhalv10017987m.g, Thhalv10018097m.g, Thhalv10018104m.g, Thhalv10018107m.g, Thhalv10018183m.g, Thhalv10018351m.g, Thhalv10018469m.g, Thhalv10018512m.g, Thhalv10018583m.g,
Thhalv10018612m.g, Thhalv10018648m.g, Thhalv10018727m.g, Thhalv10018769m.g, Thhalv10018785m.g, Thhalv10018961m.g, Thhalv10019000m.g, Thhalv10019020m.g, Thhalv10019386m.g, Thhalv10019462m.g, Thhalv10019520m.g, Thhalv10019622m.g, Thhalv10019628m.g, Thhalv10019718m.g, Thhalv10019781m.g, Thhalv10019822m.g, Thhalv10019829m.g, Thhalv10019931m.g, Thhalv10020265m.g, Thhalv10020316m.g, Thhalv10020317m.g, Thhalv10020324m.g, Thhalv10020407m.g, Thhalv10020503m.g, Thhalv10020676m.g,
Thhalv10020679m.g, Thhalv10020683m.g, Thhalv10020707m.g, Thhalv10020730m.g, Thhalv10020746m.g, Thhalv10020846m.g, Thhalv10020901m.g, Thhalv10021067m.g, Thhalv10021118m.g, Thhalv10021125m.g, Thhalv10021391m.g, Thhalv10021527m.g, Thhalv10021623m.g, Thhalv10021691m.g, Thhalv10021724m.g, Thhalv10021734m.g, Thhalv10021852m.g, Thhalv10021944m.g, Thhalv10021961m.g, Thhalv10021988m.g, Thhalv10022018m.g, Thhalv10022075m.g, Thhalv10022126m.g, Thhalv10022151m.g, Thhalv10022181m.g,
Thhalv10022183m.g, Thhalv10022186m.g, Thhalv10022244m.g, Thhalv10022314m.g, Thhalv10022396m.g, Thhalv10022420m.g, Thhalv10022428m.g, Thhalv10022606m.g, Thhalv10022625m.g, Thhalv10022659m.g, Thhalv10022661m.g, Thhalv10022724m.g, Thhalv10022726m.g, Thhalv10022773m.g, Thhalv10022826m.g, Thhalv10022860m.g, Thhalv10022905m.g, Thhalv10023070m.g, Thhalv10023140m.g, Thhalv10023149m.g, Thhalv10023171m.g, Thhalv10023243m.g, Thhalv10023416m.g, Thhalv10023606m.g, Thhalv10023628m.g,
Thhalv10023688m.g, Thhalv10023699m.g, Thhalv10023752m.g, Thhalv10023781m.g, Thhalv10023799m.g, Thhalv10023808m.g, Thhalv10023847m.g, Thhalv10023900m.g, Thhalv10023916m.g, Thhalv10023960m.g, Thhalv10024093m.g, Thhalv10024274m.g, Thhalv10024508m.g, Thhalv10024534m.g, Thhalv10024562m.g, Thhalv10024614m.g, Thhalv10024713m.g, Thhalv10024733m.g, Thhalv10024756m.g, Thhalv10024771m.g, Thhalv10024898m.g, Thhalv10025090m.g, Thhalv10025111m.g, Thhalv10025261m.g, Thhalv10025283m.g,
Thhalv10025392m.g, Thhalv10025519m.g, Thhalv10025600m.g, Thhalv10025654m.g, Thhalv10025679m.g, Thhalv10025849m.g, Thhalv10025934m.g, Thhalv10026033m.g, Thhalv10026167m.g, Thhalv10026262m.g, Thhalv10026280m.g, Thhalv10026290m.g, Thhalv10026344m.g, Thhalv10026362m.g, Thhalv10026366m.g, Thhalv10026570m.g, Thhalv10026573m.g, Thhalv10026651m.g, Thhalv10026668m.g, Thhalv10026762m.g, Thhalv10026827m.g, Thhalv10026900m.g, Thhalv10026923m.g, Thhalv10027045m.g, Thhalv10027116m.g,
Thhalv10027133m.g, Thhalv10027208m.g, Thhalv10027247m.g, Thhalv10027315m.g, Thhalv10027322m.g, Thhalv10027339m.g, Thhalv10027392m.g, Thhalv10027414m.g, Thhalv10027426m.g, Thhalv10027434m.g, Thhalv10027466m.g, Thhalv10027504m.g, Thhalv10027552m.g, Thhalv10027555m.g, Thhalv10027576m.g, Thhalv10027665m.g, Thhalv10027760m.g, Thhalv10027782m.g, Thhalv10027818m.g, Thhalv10027830m.g, Thhalv10028108m.g, Thhalv10028118m.g, Thhalv10028126m.g, Thhalv10028168m.g, Thhalv10028278m.g,
Thhalv10028301m.g, Thhalv10028420m.g, Thhalv10028581m.g, Thhalv10028653m.g, Thhalv10028707m.g, Thhalv10028714m.g, Thhalv10028721m.g, Thhalv10028779m.g, Thhalv10028842m.g, Thhalv10029021m.g, Thhalv10029111m.g, Thhalv10029124m.g, Thhalv10029233m.g, Thhalv10029349m.g, Thhalv10029392m.g

Regulon: Thhalv10001792m.g targets
